Arginine biosynthesis - Fusobacterium gonidiaformans
KEGG pathway fgo00220
Organism: Fusobacterium gonidiaformans (Prokaryotes > Bacteria > Fusobacteriota > Fusobacterium)
Derived from the reference map by orthology, which does not show that the pathway is active here.
Class: Metabolism > Amino acid metabolism

[Reactions]
  Ammonia => L-Glutamine. ATP + L-Glutamate + Ammonia <=> ADP + Orthophosphate + L-Glutamine (R00253, EC 6.3.1.2). Catalysed by glutamine synthetase: C4N16_02060.
  L-Glutamine => Carbamoyl phosphate. 2 ATP + L-Glutamine + HCO3- + H2O <=> 2 ADP + Orthophosphate + L-Glutamate + Carbamoyl phosphate (R00575, EC 6.3.5.5). Catalysed by carbamoyl-phosphate synthase large subunit: C4N16_05320, C4N16_05670; carbamoyl-phosphate synthase small subunit: C4N16_05315, C4N16_05675.
  L-Glutamate <=> Ammonia. L-Glutamate + NAD+ + H2O <=> 2-Oxoglutarate + Ammonia + NADH + H+ (R00243, EC 1.4.1.2). Catalysed by glutamate dehydrogenase: C4N16_07385.
  L-Glutamine => Ammonia. L-Glutamine + H2O <=> L-Glutamate + Ammonia (R00256, EC 3.5.1.2, 6.3.5.5). Catalysed by glutaminase: glsA (C4N16_02055); carbamoyl-phosphate synthase large subunit: C4N16_05320, C4N16_05670; carbamoyl-phosphate synthase small subunit: C4N16_05315, C4N16_05675.
  2-Oxoglutarate => L-Glutamate. L-Aspartate + 2-Oxoglutarate <=> Oxaloacetate + L-Glutamate (R00355, EC 2.6.1.1). Catalysed by aspartate aminotransferase: C4N16_04675.
